Tetrahydrofolate interconversion in Evansella caseinilytica

Class: One-carbon metabolism. Proteins placed by automatic annotation (unreviewed entries).

Member: glycine hydroxymethyltransferase (EC 2.1.2.1). Genes: glyA (SAMN05421736_11361, A0A1H3T6U9)
  (6R)-5,10-methylene-5,6,7,8-tetrahydrofolate + glycine + H2O = (6S)-5,6,7,8-tetrahydrofolate + L-serine [RHEA:15481]
Member: formate--tetrahydrofolate ligase (EC 6.3.4.3). Genes: fhs (SAMN05421736_1046, A0A1H3NAA1)
  (6S)-5,6,7,8-tetrahydrofolate + formate + ATP = (6R)-10-formyltetrahydrofolate + ADP + phosphate [RHEA:20221]
Member: methylenetetrahydrofolate dehydrogenase (NADP(+)) (EC 1.5.1.5); methenyltetrahydrofolate cyclohydrolase (EC 3.5.4.9). Genes: folD (SAMN05421736_102283, A0A1H3KWQ0)
  (6R)-5,10-methylene-5,6,7,8-tetrahydrofolate + NADP(+) = (6R)-5,10-methenyltetrahydrofolate + NADPH [RHEA:22812]
  (6R)-5,10-methenyltetrahydrofolate + H2O = (6R)-10-formyltetrahydrofolate + H(+) [RHEA:23700]
Other members. Genes: SAMN05421736_109118 (A0A1H3RZ14)
